Lipid IV(A) biosynthesis in Cycloclasticus zancles 78-ME

Class: Glycolipid biosynthesis. Proteins placed by automatic annotation (unreviewed entries).

Sub-pathway: lipid IV(A) from (3R)-3-hydroxytetradecanoyl-[acyl-carrier-protein] and UDP-N-acetyl-alpha-D-glucosamine
Step 1 of 6: acyl-[acyl-carrier-protein]--UDP-N-acetylglucosamine O-acyltransferase (EC 2.3.1.129). Genes: lpxA (CYCME_1576, S5T7Y6)
  a (3R)-hydroxyacyl-[ACP] + UDP-N-acetyl-alpha-D-glucosamine = a UDP-3-O-[(3R)-3-hydroxyacyl]-N-acetyl-alpha-D-glucosamine + holo-[ACP] [RHEA:67812]
Step 2 of 6: UDP-3-O-acyl-N-acetylglucosamine deacetylase (EC 3.5.1.108). Genes: lpxC (CYCME_2276, S5TZY9)
  a UDP-3-O-[(3R)-3-hydroxyacyl]-N-acetyl-alpha-D-glucosamine + H2O = a UDP-3-O-[(3R)-3-hydroxyacyl]-alpha-D-glucosamine + acetate [RHEA:67816]
Step 4 of 6: UDP-2,3-diacylglucosamine diphosphatase (EC 3.6.1.54). Genes: lpxH (CYCME_1494, S5T893)
  UDP-2-N,3-O-bis[(3R)-3-hydroxytetradecanoyl]-alpha-D-glucosamine + H2O = 2-N,3-O-bis[(3R)-3-hydroxytetradecanoyl]-alpha-D-glucosaminyl 1-phosphate + UMP + 2 H(+) [RHEA:25213]
Step 6 of 6: tetraacyldisaccharide 4'-kinase (EC 2.7.1.130). Genes: lpxK (CYCME_1735, S5TYG0)
  a lipid A disaccharide + ATP = a lipid IVA + ADP + H(+) [RHEA:67840]
